Organism: Mesobacillus boroniphilus JCM 21738. Proteins placed by automatic annotation (unreviewed entries).

Sub-pathway: S-adenosylmethioninamine from S-adenosyl-L-methionine
Step 1 of 1: adenosylmethionine decarboxylase (EC 4.1.1.50). Genes: speD (JCM21738_2255, W4RMV7), speH (JCM21738_2766, W4RP80)
  S-adenosyl-L-methionine + H(+) = S-adenosyl 3-(methylsulfanyl)propylamine + CO2 [RHEA:15981]

Pathway: S-adenosylmethioninamine biosynthesis (amine and polyamine biosynthesis) in Mesobacillus boroniphilus JCM 21738.
